XMP biosynthesis via de novo pathway in Basilea psittacipulmonis DSM 24701

Class: Purine metabolism. Proteins placed by automatic annotation (unreviewed entries).

Sub-pathway: XMP from IMP
Step 1 of 1: IMP dehydrogenase (EC 1.1.1.205). Genes: guaB (IX83_02970, A0A077DG31)
  IMP + NAD(+) + H2O = XMP + NADH + H(+) [RHEA:11708]
